Vesicle trafficking > Golgi-ER retrograde trafficking > protein cargo receptor activities > K/HDEL-signature cargo receptor (ERD2)
Phyllostachys edulis, MapMan bin assignment (PLAZA 5.0)

Identifier: 22.2.2.4
Parent bin: Vesicle trafficking > Golgi-ER retrograde trafficking > protein cargo receptor activities

Genes assigned to this bin (6):
PH02Gene14317, PH02Gene24180, PH02Gene24865, PH02Gene36434, PH02Gene38545, PH02Gene41374
